One subsystem of AGORA2 Anaerotruncus colihominis ERR2221105, a genome-scale metabolic model of Anaerotruncus colihominis ERR2221105, version 2.01: 3 reactions and 6 genes.

- L-Arogenate + NAD+ <-> CO2 + NADH + L-tyrosine in the cytosol. Arogenate dehydrogenase (NAD+) (EC 1.3.1.43), encoded by ERR2221105.contigs.RAST.CDS.3271.
- L-Arogenate + NADP+ <-> CO2 + NADPH + L-tyrosine in the cytosol. Arogenate dehydrogenase (NADP+) (EC 1.3.1.78), encoded by ERR2221105.contigs.RAST.CDS.3271.
- 2-Oxoglutarate + L-tyrosine <-> 3-(4-hydroxyphenyl)pyruvate + L-glutamate in the cytosol. Tyrosine Transaminase (EC 2.6.1.1, 2.6.1.5, 2.6.1.57, 2.6.1.9), encoded by (ERR2221105.contigs.RAST.CDS.2987 or ERR2221105.contigs.RAST.CDS.852 or ERR2221105.contigs.RAST.CDS.3822 or ERR2221105.contigs.RAST.CDS.2066) or (ERR2221105.contigs.RAST.CDS.1896 and unknown gene).

Genes: ERR2221105.contigs.RAST.CDS.3271, ERR2221105.contigs.RAST.CDS.2987, ERR2221105.contigs.RAST.CDS.852, ERR2221105.contigs.RAST.CDS.3822, ERR2221105.contigs.RAST.CDS.2066, ERR2221105.contigs.RAST.CDS.1896

Subsystem: Tyrosine metabolism